Propanoate degradation in Salinisphaera shabanensis E1L3A

Class: Organic acid metabolism. Proteins placed by automatic annotation (unreviewed entries).

Member: methylisocitrate lyase (EC 4.1.3.30). Genes: prpB (SSPSH_001852, U2FYL1)
  (2S,3R)-3-hydroxybutane-1,2,3-tricarboxylate = pyruvate + succinate [RHEA:16809]
